Ectoine biosynthesis in Aliidiomarina minuta

Class: Amine and polyamine biosynthesis. Proteins placed by automatic annotation (unreviewed entries).

Sub-pathway: L-ectoine from L-aspartate 4-semialdehyde
Step 1 of 3: diaminobutyrate--2-oxoglutarate transaminase (EC 2.6.1.76). Genes: ectB (CWE09_01765, A0A432W682)
  L-2,4-diaminobutanoate + 2-oxoglutarate = L-aspartate 4-semialdehyde + L-glutamate [RHEA:11160]
Step 2 of 3: diaminobutyrate acetyltransferase (EC 2.3.1.178). Genes: ectA (CWE09_01760, A0A432W5Y7)
  L-2,4-diaminobutanoate + acetyl-CoA = (2S)-4-acetamido-2-aminobutanoate + CoA + H(+) [RHEA:16901]
Step 3 of 3: ectoine synthase (EC 4.2.1.108). Genes: ectC (CWE09_01770, A0A432W5Y9)
  (2S)-4-acetamido-2-aminobutanoate = L-ectoine + H2O [RHEA:17281]
